Organism: Escherichia coli (strain ATCC 55124 / KO11)
Category: Metabolite Pathway / Metabolic
Propagated by homology from SMP0290488

Summary
The benzoate catabolism pathway is a key metabolic pathway that allows bacteria to utilize benzoate as a carbon source and involves the conversion of benzoate into intermediates that can enter the citric acid cycle. The benABCD operon responsible contains 4 genes benA, benB, benC, benD. The operon is activated by the benM gene which encodes for a transcriptional regulator and is outside of this operon. This operon is activated in the presence of benzoate, which binds to the transcriptional regulator, enhancing its ability to bind the promoter and facilitate RNA polymerase recruitment, thus initiating transcription. benA encodes benzoate 1,2-dioxygenase alpha subunit, which is part of the enzyme complex that catalyzes the initial dioxygenation of benzoate to form catechol which enters the catechil ortho-cleavage pathway and eventually feeds the TCA cycle. benB encodes benzoate 1,2-dioxygenase beta subunit, which works in conjunction with BenA to catalyze the same reaction. benC encodes a reductase that reduces NAD to NADH which is required in the BenAB complex for the dioxygenation reaction to form dihydrodiol. benD encodes cis-1,2-dihydroxycyclohexa-3,5-diene-1-carboxylate dehydrogenase, which converts the intermediate product (dihydrodiol) into catechol. Additionally, the operon is influenced by benK and benP which are also outside of the operon and encode for membrane transporters involved in the uptake of benzoate into the cell.

Genes in the diagram
benA, benB, benC, benD, pagP

Compounds and other labels in the diagram
Benzoic acid; Carbon dioxide; Carboxylate; Catechol; cis,cis-Muconic acid; Hydrogen Ion; Lipid A; NAD; NADH; Oxidized ferredoxin; Oxygen; Promoter; Reduced ferredoxin

Pathway: Benzoate Catabolism Pathway (benABCD Operon Activation) (SMP0646680)